Uracil degradation via oxidative pathway in Jiangella anatolica

Class: Pyrimidine metabolism. Proteins placed by automatic annotation (unreviewed entries).

Sub-pathway: malonate and urea from uracil
Step 2 of 3: barbiturase (EC 3.5.2.1). Genes: C1I92_15805 (A0A2W2CQV7)
  barbiturate + H2O = 3-oxo-3-ureidopropanoate [RHEA:18653]
